Organism: Pirellula staleyi DSM 6068. Proteins placed by automatic annotation (unreviewed entries).

Member: beta-ketoacyl-[acyl-carrier-protein] synthase III (EC 2.3.1.180). Genes: fabH (Psta_4754, D2R8U5)
  malonyl-[ACP] + acetyl-CoA + H(+) = 3-oxobutanoyl-[ACP] + CO2 + CoA [RHEA:12080]
Member: 3-oxoacyl-[acyl-carrier-protein] reductase (EC 1.1.1.100). Genes: Psta_1726 (D2QYU6)
  a (3R)-hydroxyacyl-[ACP] + NADP(+) = a 3-oxoacyl-[ACP] + NADPH + H(+) [RHEA:17397]
Member: beta-ketoacyl-[acyl-carrier-protein] synthase I (EC 2.3.1.41); beta-ketoacyl-[acyl-carrier-protein] synthase II (EC 2.3.1.179). Genes: Psta_1590 (D2QY51), Psta_0246 (D2R1F7)
  a fatty acyl-[ACP] + malonyl-[ACP] + H(+) = a 3-oxoacyl-[ACP] + holo-[ACP] + CO2 [RHEA:22836]
  (9Z)-hexadecenoyl-[ACP] + malonyl-[ACP] + H(+) = 3-oxo-(11Z)-octadecenoyl-[ACP] + holo-[ACP] + CO2 [RHEA:55040]
Other members. Genes: acpP (Psta_1588, D2QY49), acpP (Psta_0245, D2R1F6), Psta_4482 (D2R639)

Pathway: fatty acid biosynthesis (lipid metabolism) in Pirellula staleyi DSM 6068.
